One subsystem of EMBL GEMs Polaromonas jejuensis NBRC 106434, a genome-scale metabolic model of Polaromonas jejuensis NBRC 106434: 4 reactions and 2 genes.
The model file names no subsystems; reactions are grouped by the subsystem or pathway that their identifiers have in BiGG, VMH, KEGG or MetaCyc, so a group may be only a fragment of its pathway.

- Aminoacetaldehyde + H2O + NAD+ -> Glycine + 2 H+ + NADH in the cytosol. Aminoacetaldehyde oxidation, encoded by WP_068836055.1.
- Adenosine 5'-phosphosulfate + Reduced thioredoxin -> AMP + 2 H+ + Sulfite + Oxidized thioredoxin in the cytosol. Adenosine 5'-phosphosulfate reductase; (EC 1.8.4.10), encoded by WP_068835006.1.
- 2 Reduced glutathione + Thiosulfate <-> Oxidized glutathione + Hydrogen sulfide + Sulfite in the cytosol. Thiosulfate Reductase (EC 2.8.1.3), no gene assigned.
- 3 H2O + 3 NADP+ + Methanethiol <-> 4 H+ + Methanesulfonate + 3 NADPH in the cytosol. Metanesulfonate reductase  NADPH2 (EC 1.8.2.2), no gene assigned.

Subsystem: Sulfur metabolism